Pathway: Inositol phosphate metabolism - Kangiella koreensis
KEGG pathway kko00562
Organism: Kangiella koreensis (Prokaryotes > Bacteria > other Gammaproteobacteria > Kangiella)
Derived from the reference map by orthology, which does not show that the pathway is active here.
Class: Metabolism > Carbohydrate metabolism

Reactions:
* 1D-myo-Inositol 3-phosphate => myo-Inositol. 1D-myo-Inositol 3-phosphate + H2O <=> myo-Inositol + Orthophosphate (R01187, EC 3.1.3.25). Catalysed by myo-inositol-1(or 4)-monophosphatase: Kkor_1510.
* Inositol 1-phosphate => myo-Inositol. Inositol 1-phosphate + H2O <=> myo-Inositol + Orthophosphate (R01185, EC 3.1.3.25). Catalysed by myo-inositol-1(or 4)-monophosphatase: Kkor_1510.
* Glycerone phosphate => D-Glyceraldehyde 3-phosphate. D-Glyceraldehyde 3-phosphate <=> Glycerone phosphate (R01015, EC 5.3.1.1). Catalysed by triosephosphate isomerase (TIM): Kkor_2353.
* myo-Inositol 4-phosphate => myo-Inositol. myo-Inositol 4-phosphate + H2O <=> myo-Inositol + Orthophosphate (R01186, EC 3.1.3.25). Catalysed by myo-inositol-1(or 4)-monophosphatase: Kkor_1510.
